Organism: Fusarium acutatum. Proteins placed by automatic annotation (unreviewed entries).

Sub-pathway: L-kynurenine from L-tryptophan
Step 2 of 2: arylformamidase (EC 3.5.1.9). Genes: FACUT_8649 (A0A8H4JJ23), FACUT_2329 (A0A8H4JZY2)
  N-formyl-L-kynurenine + H2O = L-kynurenine + formate + H(+) [RHEA:13009]

Pathway: L-tryptophan degradation via kynurenine pathway (amino-acid degradation) in Fusarium acutatum.
